CAVIN3
Organism: Homo sapiens
Evidence: text mining, prediction, high-throughput screens or automatic expansion of pathway diagrams; not curated as such by hand
Identifier: Q969G5
Protein name: Caveolae-associated protein 3

Text-mined or predicted regulation:
1. Transcription factors without a cited paper, each regulates transcription of CAVIN3: CTCF, E2F1, ESR1, FOS, HNF4A, SOX2, STAT1 [PAZAR, DoRothEA confidence D]; RELB [ReMap, DoRothEA confidence D]